Coenzyme metabolism > FMN/FAD biosynthesis > lumazine synthase (RibE)
Solanum tuberosum, MapMan bin assignment (PLAZA 5.0)

Identifier: 7.10.7
Parent bin: Coenzyme metabolism > FMN/FAD biosynthesis

Genes assigned to this bin (2):
- LOC102588039 (6,7-dimethyl-8-ribityllumazine synthase, chloroplastic)
- LOC102603912 (6,7-dimethyl-8-ribityllumazine synthase, chloroplastic-like)
